Organism: Frigoriflavimonas asaccharolytica. Proteins placed by automatic annotation (unreviewed entries).

Sub-pathway: 5-aminolevulinate from L-glutamyl-tRNA(Glu)
Step 1 of 2: glutamyl-tRNA reductase (EC 1.2.1.70). Genes: hemA (HNQ03_001326, A0A8J8G6V6)
  (S)-4-amino-5-oxopentanoate + tRNA(Glu) + NADP(+) = L-glutamyl-tRNA(Glu) + NADPH + H(+) [RHEA:12344]
Step 2 of 2: glutamate-1-semialdehyde 2,1-aminomutase (EC 5.4.3.8). Genes: hemL (HNQ03_002175, A0A8J8GBC4)
  (S)-4-amino-5-oxopentanoate = 5-aminolevulinate [RHEA:14265]

Sub-pathway: coproporphyrinogen-III from 5-aminolevulinate
Step 1 of 4: porphobilinogen synthase (EC 4.2.1.24). Genes: HNQ03_001069 (A0A8J8GAE7)
  2 5-aminolevulinate = porphobilinogen + 2 H2O + H(+) [RHEA:24064]
Step 4 of 4: uroporphyrinogen decarboxylase (EC 4.1.1.37). Genes: hemE (HNQ03_001323, A0A8J8G7T1)
  uroporphyrinogen III + 4 H(+) = coproporphyrinogen III + 4 CO2 [RHEA:19865]

Sub-pathway: protoporphyrinogen-IX from coproporphyrinogen-III (AdoMet route)
Step 1 of 1: coproporphyrinogen dehydrogenase (EC 1.3.98.3). Genes: HNQ03_001113 (A0A8J8G6R7)
  coproporphyrinogen III + 2 S-adenosyl-L-methionine = protoporphyrinogen IX + 2 5'-deoxyadenosine + 2 L-methionine + 2 CO2 [RHEA:15425]

Sub-pathway: protoporphyrin-IX from protoporphyrinogen-IX
Step 1 of 1. Genes: HNQ03_000975 (A0A8J8K7E4)
  protoporphyrinogen IX + 3 A = protoporphyrin IX + 3 AH2 [RHEA:62000]

Pathway: protoporphyrin-IX biosynthesis (porphyrin-containing compound metabolism) in Frigoriflavimonas asaccharolytica.
